lutein biosynthesis

Organism: Solanum tuberosum
Source: PotatoCyc table of 20230103 (computationally predicted pathway/genome database)

Identifier: PWY-5947
Pathway class: C40 Carotenoid Biosynthesis
Part of: superpathway of carotenoid biosynthesis in plants
Evidence in the reference record: computational

Summary (from the reference record of this pathway):
General information: Carotenoids with cyclic ends are integral constituents of plants, algae and cyanobacteria photosynthetic reaction centers. Animals, including humans, cannot synthesize carotenoids, although they are an essential source of retinoids and vitamin A. These isoprenoids pigments are lipid-soluble and are involved in a variety of functions including: protection against photooxidative stress through energy-dissipation of excess light absorbed by the antenna pigments; light-harvest for photosynthesis; the prominent lutein, as well as zeaxanthin, are involved in the reduction of cataract and macular degeneration; others are exploited as coloring agents in flowers and fruits to attract pollinators (and in industry as food colorant) and agents of seed dispersal; finally they are precursors for the plant growth hormone abscisic acid and vitamin A (for a succinct review of the applications of carotenoids, see [PMID 15012246]). Carotenoids are C40 isoprenoids which consist of eight isoprene units and can be divided in two major groups: carotene and xanthophylls. Carotenes are linear or cyclized hydrocarbons such as lycopene, α-carotene and β-carotene. Xanthophylls are oxygenated derivatives (epoxy, keto or hydroxyl groups) of carotenes; for example: lutein, zeaxanthin. The carotenoid composition varies from species to species; the concentration and composition of xanthophylls are affected by light intensity and the accumulation of specific carotenoids in fruit and flower chromoplasts is a highly, developmentally regulated process [PMID 12232210, 8485401]. Important carotenoids variations are observed during fruit ripening (for review, see [PMID 10205893]). Higher plant chloroplasts typically accumulate lutein, β-carotene, violaxanthin and neoxanthin in the thylakoid membrane-bound photosystems [PMID 1885603]. β-Carotene is generally found in the reaction center where it plays a critical photoprotective role by quenching triplet chlorophyll and singlet oxygen, and can undergo rapid degradation during photooxidation. Adjacent to the reaction centers, in the core complex proteins, β-carotene and lutein can be found [PMID 1885603, 8444169]. Finally, the surrounding antenna complexes contain xanthophylls (lutein, violaxanthin and neoxanthin) [PMID 1885603, 8444169]. In the chromoplasts of ripening fruits and flower petals, and in the chloroplasts of senescing leaves, the carotenoids are found in membranes or in oil bodies or other structures within the stroma. This pathway: Lutein is a xanthophyll carotenoid abundant in green leafy vegetables such as spinach and kale, but also found in other organisms. Lutein is used as an antioxidant and for blue light absorption. In some fruits and flowers, such as marigolds lutein is covalently bound to one or more fatty acids. In animals lutein is found in egg yolks, fats and the corpus luteum (endocrine structure in mammals, involved in the production of the progestogens during pregnancy). It is also found in a concentrated area of the macula, a small area of the retina responsible for central vision. Lutein is produced from δ-carotene in three steps via α-carotene and zeinoxanthin.

Steps:
1. δ-carotene => α-carotene (EC 5.5.1.19; RXN1F-148)
   no enzyme is linked to this step in the database
2. H+ + α-carotene + NADPH + dioxygen => zeinoxanthin + NADP+ + H2O (EC 1.14.99; RXN-5961)
   no enzyme is linked to this step in the database
3. zeinoxanthin + a reduced [NADPH-hemoprotein reductase] + dioxygen => lutein + an oxidized [NADPH-hemoprotein reductase] + H2O (EC 1.14.14.158; RXN-5962)
   enzyme: zeinoxanthin ε-monooxygenase, encoded by Soltu.DM.04G020360, Soltu.DM.05G016400, Soltu.DM.10G024570

Genes (3): Soltu.DM.04G020360, Soltu.DM.05G016400, Soltu.DM.10G024570
